Gut microbiome atlas model msp_0296: Histidine metabolism
Organism: unclassified Roseburia (metagenomic species pangenome msp_0296)
12 reactions.
The model file names no subsystems; reactions are grouped by the subsystem or pathway that their identifiers have in BiGG, VMH, KEGG or MetaCyc, so a group may be only a fragment of its pathway.

- ATP + PRPP -> PPi + Phosphoribosyl-ATP in the cytosol. 1-(5-Phospho-D-ribosyl)-ATP:pyrophosphate phosphoribosyl-transferase (EC 2.4.2.17), no gene assigned.
- H2O + Phosphoribosyl-ATP -> PPi + Phosphoribosyl-AMP in the cytosol. Phosphoribosyl-ATP pyrophosphohydrolase (EC 3.6.1.31), no gene assigned.
- H2O + Phosphoribosyl-AMP <-> phosphoribosylformiminoaicar-phosphate in the cytosol. 1-(5-phospho-D-ribosyl)-AMP 1,6-hydrolase (EC 3.5.4.19), no gene assigned.
- phosphoribosylformiminoaicar-phosphate <-> phosphoribulosylformimino-AICAR-phosphate in the cytosol. N-(5'-Phospho-D-ribosylformimino)-5-amino-1- (EC 5.3.1.16), no gene assigned.
- L-Glutamine + phosphoribulosylformimino-AICAR-phosphate -> L-Glutamate + H+ + D-erythro-imidazol-glycerol-phosphate + AICAR in the cytosol. Imidazole-glycerol-3-phosphate synthase (EC 2.4.2.-, 4.1.3.-, 4.3.2.10), no gene assigned.
- 2-Oxoglutarate + L-histidinol-phosphate <-> L-Glutamate + imidazole acetol-phosphate in the cytosol. 5-Amino-2-oxopentanoate:2-oxoglutarate aminotransferase (EC 2.6.1.9), no gene assigned.
- D-erythro-imidazol-glycerol-phosphate -> H2O + imidazole acetol-phosphate in the cytosol. D-erythro-1-(Imidazol-4-yl)glycerol 3-phosphate hydro-lyase (EC 4.2.1.19), no gene assigned.
- ATP + beta-Alanine + L-Histidine -> PPi + AMP + Carnosine in the cytosol. L-Histidine:beta-alanine ligase (AMP-forming) (EC 6.3.2.11), no gene assigned.
- H2O + L-histidinol-phosphate -> Phosphate + H+ + L-Histidinol in the cytosol. L-Histidinol-phosphate phosphohydrolase (EC 3.1.3.15), no gene assigned.
- ATP + beta-Alanine + 1-Methylhistidine -> PPi + AMP + Anserine in the cytosol. N(pai)-Methyl-L-histidine:beta-alanine ligase (AMP-forming) (EC 3.4.13.20, 6.3.2.11), no gene assigned.
- H2O + NAD + Imidazole acetaldehyde -> NADH + 2 H+ + 4-Imidazoleacetate in the cytosol. Imidazole acetaldehyde:NAD+ oxidoreductase (EC 1.2.1.3), no gene assigned.
- H2O + O2 + 3-Methylhistamine -> NH3 + H2O2 + Methylimidazoleacetaldehyde in the cytosol. N-Methylhistamine:oxygen oxidoreductase (deaminating) (EC 1.4.3.4), no gene assigned.